# Tryptophan metabolism - Chryseobacterium cucumeris
KEGG pathway ccuc00380
Organism: Chryseobacterium cucumeris (Prokaryotes > Bacteria > Bacteroidota > Chryseobacterium)
Derived from the reference map by orthology, which does not show that the pathway is active here.
Only part of this genome's gene assignments is listed here.
Class: Metabolism > Amino acid metabolism

Reactions
  3-Hydroxyanthranilate => Cinnavalininate. 2 3-Hydroxyanthranilate + 4 Oxygen <=> Cinnavalininate + 2 Superoxide + 2 Hydrogen peroxide + 2 H+ (R02670, EC 1.11.1.21). Catalysed by catalase-peroxidase: katG (JNG87_00945).
  Indole-3-acetaldehyde => Indole-3-acetate. Indole-3-acetaldehyde + NAD+ + H2O <=> Indole-3-acetate + NADH + H+ (R02678, EC 1.2.1.3). Catalysed by aldehyde dehydrogenase (NAD+): JNG87_20380.
  2-Oxoadipate => Glutaryl-CoA. 2-Oxoadipate + CoA + NAD+ <=> Glutaryl-CoA + CO2 + NADH + H+ (R01933, EC 1.2.1.-). Catalysed by dihydrolipoyl dehydrogenase: lpdA (JNG87_10265), lpdA (JNG87_12995), lpdA (JNG87_15155); 2-oxoglutarate dehydrogenase E2 component (dihydrolipoamide succinyltransferase): odhB (JNG87_20410).
  Glutaryl-CoA => Crotonoyl-CoA. Glutaryl-CoA + Electron-transferring flavoprotein <=> Crotonoyl-CoA + Reduced electron-transferring flavoprotein + CO2 (R02488, EC 1.3.8.6). Catalysed by glutaryl-CoA dehydrogenase: JNG87_06720.
  Acetoacetyl-CoA => Acetyl-CoA. 2 Acetyl-CoA <=> CoA + Acetoacetyl-CoA (R00238, EC 2.3.1.9). Catalysed by acetyl-CoA C-acetyltransferase: JNG87_20145.
  5-Hydroxyindoleacetaldehyde => 5-Hydroxyindoleacetate. 5-Hydroxyindoleacetaldehyde + NAD+ + H2O <=> 5-Hydroxyindoleacetate + H+ + NADH (R04903, EC 1.2.1.3). Catalysed by aldehyde dehydrogenase (NAD+): JNG87_20380.
